Betaine biosynthesis via choline pathway in Rhizobium etli CFN 42

Class: Amine and polyamine biosynthesis. Proteins placed by automatic annotation (unreviewed entries).

Other members. Genes: betI (RHE_CH01138, Q2KB41)
